Pathway: Phosphonate and phosphinate metabolism - Gigantopelta aegis (peltospirid snail)
KEGG pathway gae00440
Organism: Gigantopelta aegis (peltospirid snail) (Eukaryotes > Animals > other Protostomes > Mollusks)
Projected from a reference pathway through KEGG orthologs, so not all of it need apply to this organism.
Class: Metabolism > Metabolism of other amino acids

Natural products containing carbon-phosphorous bonds, so-called C-P compounds, are derivatives of phosphonate and phosphinate with substitution of alkyl group for hydrogen of phosphorus-hydrogen bonds. C-P compounds have been found in many organisms, but only protists and bacteria, mostly Actinobacteria, have biosynthetic capacity. A common reaction in the biosynthetic pathway is C-P bond forming reaction from phosphoenolpyruvate (PEP) to phosphonopyruvate (PnPy) catalyzed by PEP phosphomutase. 2-Aminoethylphosphonate (AEP) is the most abundant C-P compound in the natural world. AEP derivatives include phosphonoprotein, phosphonoglycan, and phosphonolipid. Other known C-P compounds are bioactive substances used in medicine (antibiotics) and agriculture (herbicide) such as fosfomycin, FR-33289, rhizocticin, and bialaphos.

Reactions
  Phosphoenolpyruvate <=> 3-Phosphonopyruvate (R00661, EC 5.4.2.9). Catalysed by phosphoenolpyruvate phosphomutase: 121367841.
  2-Aminoethylphosphonate => CMP-2-aminoethylphosphonate. CTP + 2-Aminoethylphosphonate <=> Diphosphate + CMP-2-aminoethylphosphonate (R04247, EC 2.7.7.14). Catalysed by ethanolamine-phosphate cytidylyltransferase: 121378297.
  CMP-2-aminoethylphosphonate => Diacylglyceryl-2-aminoethylphosphonate. CMP-2-aminoethylphosphonate + 1,2-Diacyl-sn-glycerol <=> CMP + Diacylglyceryl-2-aminoethylphosphonate (R04920, EC 2.7.8.1). Catalysed by ethanolaminephosphotransferase: 121374183; choline/ethanolamine phosphotransferase: 121380674, 121381324.
  N-Trimethyl-2-aminoethylphosphonate => CMP-N-trimethyl-2-aminoethylphosphonate. CTP + N-Trimethyl-2-aminoethylphosphonate <=> Diphosphate + CMP-N-trimethyl-2-aminoethylphosphonate (R02590, EC 2.7.7.15). Catalysed by choline-phosphate cytidylyltransferase: 121375021.
  CMP-N-trimethyl-2-aminoethylphosphonate => Diacylglyceryl-N-trimethyl-2-aminoethylphosphonate. CMP-N-trimethyl-2-aminoethylphosphonate + 1,2-Diacyl-sn-glycerol <=> CMP + Diacylglyceryl-N-trimethyl-2-aminoethylphosphonate (R04922, EC 2.7.8.2). Catalysed by choline/ethanolamine phosphotransferase: 121380674, 121381324.
